Pathway: Glycine, serine and threonine metabolism - Vibrio kanaloae
KEGG pathway vka00260
Organism: Vibrio kanaloae (Prokaryotes > Bacteria > other Gammaproteobacteria > Vibrio)
Genes are placed on KEGG's reference pathway by orthology. The organism may not use every step.
Class: Metabolism > Amino acid metabolism

[Threonine biosynthesis, aspartate => homoserine => threonine (module M00018, complete in this genome)]
1. L-Aspartate => 4-Phospho-L-aspartate. ATP + L-Aspartate <=> ADP + 4-Phospho-L-aspartate (R00480, EC 2.7.2.4). Catalysed by aspartate kinase: lysC (BTD91_04820), BTD91_08920, BTD91_17655; bifunctional aspartokinase / homoserine dehydrogenase 1: thrA (BTD91_03940); bifunctional aspartokinase / homoserine dehydrogenase 2: BTD91_07530.
2. 4-Phospho-L-aspartate => L-Aspartate 4-semialdehyde. L-Aspartate 4-semialdehyde + Orthophosphate + NADP+ <=> 4-Phospho-L-aspartate + NADPH + H+ (R02291, EC 1.2.1.11). Catalysed by aspartate-semialdehyde dehydrogenase: asd (BTD91_01780), BTD91_02005.
3. L-Aspartate 4-semialdehyde <=> L-Homoserine. L-Homoserine + NAD+ <=> L-Aspartate 4-semialdehyde + NADH + H+ (R01773, EC 1.1.1.3). Catalysed by bifunctional aspartokinase / homoserine dehydrogenase 1: thrA; bifunctional aspartokinase / homoserine dehydrogenase 2: BTD91_07530. Alternatively: L-Homoserine + NADP+ <=> L-Aspartate 4-semialdehyde + NADPH + H+ (R01775, EC 1.1.1.3). Catalysed by bifunctional aspartokinase / homoserine dehydrogenase 1: thrA; bifunctional aspartokinase / homoserine dehydrogenase 2: BTD91_07530.
4. L-Homoserine => O-Phospho-L-homoserine. ATP + L-Homoserine <=> ADP + O-Phospho-L-homoserine (R01771, EC 2.7.1.39). Catalysed by homoserine kinase: thrB (BTD91_03935).
5. O-Phospho-L-homoserine => L-Threonine. O-Phospho-L-homoserine + H2O <=> L-Threonine + Orthophosphate (R01466, EC 4.2.3.1). Catalysed by threonine synthase: thrC (BTD91_03930).

[Ectoine biosynthesis, aspartate => ectoine (module M00033, complete in this genome)]
1. L-Aspartate => 4-Phospho-L-aspartate. Reaction R00480 (lysC, BTD91_08920, BTD91_17655, thrA, BTD91_07530), as in step 1 of module M00018.
2. 4-Phospho-L-aspartate => L-Aspartate 4-semialdehyde. Reaction R02291 (asd, BTD91_02005), as in step 2 of module M00018.
3. L-Aspartate 4-semialdehyde => L-2,4-Diaminobutanoate. L-Glutamate + L-Aspartate 4-semialdehyde <=> 2-Oxoglutarate + L-2,4-Diaminobutanoate (R06977, EC 2.6.1.76). Catalysed by diaminobutyrate-2-oxoglutarate transaminase: BTD91_00730, ectB (BTD91_17645); L-2,4-diaminobutyrate transaminase: BTD91_20460.
4. L-2,4-Diaminobutanoate => N(gamma)-Acetyldiaminobutyrate. L-2,4-Diaminobutanoate + Acetyl-CoA <=> N(gamma)-Acetyldiaminobutyrate + CoA (R06978, EC 2.3.1.178). Catalysed by L-2,4-diaminobutyric acid acetyltransferase: ectA (BTD91_17640).
5. N(gamma)-Acetyldiaminobutyrate => Ectoine. N(gamma)-Acetyldiaminobutyrate <=> H2O + Ectoine (R06979, EC 4.2.1.108). Catalysed by L-ectoine synthase: BTD91_17650.

[Ectoine degradation, ectoine => aspartate (module M00919, complete in this genome)]
1. Ectoine => N(alpha)-Acetyl-L-2,4-diaminobutyrate. Ectoine + H2O <=> N(alpha)-Acetyl-L-2,4-diaminobutyrate (R09800, EC 3.5.4.44). Catalysed by ectoine hydrolase: BTD91_20440.
2. N(alpha)-Acetyl-L-2,4-diaminobutyrate => L-2,4-Diaminobutanoate. N(alpha)-Acetyl-L-2,4-diaminobutyrate + H2O <=> L-2,4-Diaminobutanoate + Acetate (R09801, EC 3.5.1.125). Catalysed by N2-acetyl-L-2,4-diaminobutanoate deacetylase: doeB (BTD91_20445).
3. L-2,4-Diaminobutanoate => L-Aspartate 4-semialdehyde. Reaction R06977 (BTD91_00730, ectB, BTD91_20460), as in step 3 of module M00033.
4. L-Aspartate 4-semialdehyde => L-Aspartate. L-Aspartate 4-semialdehyde + NAD+ + H2O <=> L-Aspartate + NADH + H+ (R09805, EC 1.2.1.-). Catalysed by aspartate-semialdehyde dehydrogenase: BTD91_20455.

[Serine biosynthesis, glycerate-3P => serine (module M00020, complete in this genome)]
1. 3-Phospho-D-glycerate <=> 3-Phosphonooxypyruvate. 3-Phospho-D-glycerate + NAD+ <=> 3-Phosphonooxypyruvate + NADH + H+ (R01513, EC 1.1.1.95). Catalysed by D-3-phosphoglycerate dehydrogenase / 2-oxoglutarate reductase: serA (BTD91_08620), BTD91_13650.
2. 3-Phosphonooxypyruvate <=> O-Phospho-L-serine. O-Phospho-L-serine + 2-Oxoglutarate <=> 3-Phosphonooxypyruvate + L-Glutamate (R04173, EC 2.6.1.52). Catalysed by phosphoserine aminotransferase: serC (BTD91_12405).
3. O-Phospho-L-serine => L-Serine. O-Phospho-L-serine + H2O <=> L-Serine + Orthophosphate (R00582, EC 3.1.3.3). Catalysed by phosphoserine phosphatase: serB (BTD91_09525).

[Betaine biosynthesis, choline => betaine (module M00555, complete in this genome)]
1. Choline => Betaine aldehyde. Choline + Acceptor <=> Betaine aldehyde + Reduced acceptor (R01025, EC 1.1.99.1). Catalysed by choline dehydrogenase: betA (BTD91_17570).
2. Betaine aldehyde => Betaine. Betaine aldehyde + NAD+ + H2O <=> Betaine + NADH + 2 H+ (R02565, EC 1.2.1.8). Catalysed by betaine-aldehyde dehydrogenase: betB (BTD91_17565). Alternatively: Betaine aldehyde + NADP+ + H2O <=> Betaine + NADPH + 2 H+ (R02566, EC 1.2.1.8). Catalysed by betaine-aldehyde dehydrogenase: betB.

[Glycine cleavage system (module M00621, complete in this genome)]
1. Glycine + Lipoylprotein <=> [Protein]-S8-aminomethyldihydrolipoyllysine + CO2 (R03425, EC 1.4.4.2). Catalysed by glycine cleavage system P protein (glycine dehydrogenase): gcvP (BTD91_20550).
2. [Protein]-S8-aminomethyldihydrolipoyllysine + Tetrahydrofolate <=> Dihydrolipoylprotein + 5,10-Methylenetetrahydrofolate + Ammonia (R04125, EC 2.1.2.10). Catalysed by glycine cleavage system T protein (aminomethyltransferase): gcvT (BTD91_20530).
3. Dihydrolipoylprotein => Lipoylprotein. Dihydrolipoylprotein + NAD+ <=> Lipoylprotein + NADH + H+ (R03815, EC 1.8.1.4). Catalysed by dihydrolipoyl dehydrogenase: BTD91_07585, lpdA (BTD91_09120).
4. From the substrate of step 2: Glycine + Tetrahydrofolate => Ammonia + 5,10-Methylenetetrahydrofolate. Glycine + Tetrahydrofolate + NAD+ <=> 5,10-Methylenetetrahydrofolate + Ammonia + CO2 + NADH + H+ (R01221, EC 1.4.1.27). Catalysed by glycine cleavage system P protein (glycine dehydrogenase): gcvP; dihydrolipoyl dehydrogenase: BTD91_07585, lpdA; glycine cleavage system T protein (aminomethyltransferase): gcvT; glycine cleavage system H protein: gcvH (BTD91_20545).

[Further reactions]
Glycine <=> L-Serine. 5,10-Methylenetetrahydrofolate + Glycine + H2O <=> Tetrahydrofolate + L-Serine (R00945, EC 2.1.2.1). Catalysed by glycine hydroxymethyltransferase: BTD91_02905, BTD91_20540.
L-Serine => Pyruvate. L-Serine <=> Pyruvate + Ammonia (R00220, EC 4.3.1.17, 4.3.1.19). Catalysed by L-serine dehydratase: BTD91_12500, BTD91_15355; threonine dehydratase: ilvA (BTD91_06365).
5-Hydroxyectoine <=> (2S,3S)-2-Acetamido-3-hydroxy-4-aminobutyrate. 5-Hydroxyectoine + H2O <=> (2S,3S)-2-Acetamido-3-hydroxy-4-aminobutyrate (R13638, EC 3.5.4.44). Catalysed by ectoine hydrolase: BTD91_20440.
(2S,3S)-2-Acetamido-3-hydroxy-4-aminobutyrate => 4-Amino-L-allothreonine. (2S,3S)-2-Acetamido-3-hydroxy-4-aminobutyrate + H2O <=> 4-Amino-L-allothreonine + Acetate (R13639, EC 3.5.1.125). Catalysed by N2-acetyl-L-2,4-diaminobutanoate deacetylase: doeB.
L-Threonine <=> Glycine. L-Threonine <=> Glycine + Acetaldehyde (R00751, EC 4.1.2.48). Catalysed by threonine aldolase: ltaE (BTD91_19745).
Glycine <=> L-2-Amino-3-oxobutanoic acid. Acetyl-CoA + Glycine <=> CoA + L-2-Amino-3-oxobutanoic acid (R00371, EC 2.3.1.29). Catalysed by glycine C-acetyltransferase: BTD91_14995.
Glycine <=> Glyoxylate. Glycine + 2-Oxoglutarate <=> Glyoxylate + L-Glutamate (R00372, EC 2.6.1.44). Catalysed by alanine-glyoxylate transaminase / serine-glyoxylate transaminase / serine-pyruvate transaminase: BTD91_04815.
Glycine <=> L-Allothreonine. L-Allothreonine <=> Glycine + Acetaldehyde (R06171, EC 4.1.2.48). Catalysed by threonine aldolase: ltaE.
L-Threonine => 2-Oxobutanoate. L-Threonine <=> 2-Oxobutanoate + Ammonia (R00996, EC 4.3.1.19). Catalysed by threonine dehydratase: ilvA.
L-Threonine => L-2-Amino-3-oxobutanoic acid. L-Threonine + NAD+ <=> L-2-Amino-3-oxobutanoic acid + NADH + H+ (R01465, EC 1.1.1.103). Catalysed by threonine 3-dehydrogenase: tdh (BTD91_14990).
L-Serine <=> Hydroxypyruvate. L-Serine + Pyruvate <=> Hydroxypyruvate + L-Alanine (R00585, EC 2.6.1.51). Catalysed by alanine-glyoxylate transaminase / serine-glyoxylate transaminase / serine-pyruvate transaminase: BTD91_04815.
L-Serine <=> Glycine. L-Serine + Glyoxylate <=> Hydroxypyruvate + Glycine (R00588, EC 2.6.1.45). Catalysed by alanine-glyoxylate transaminase / serine-glyoxylate transaminase / serine-pyruvate transaminase: BTD91_04815.
L-Serine <=> D-Serine (R00589, EC 5.1.1.10). Catalysed by amino-acid racemase: BTD91_17810; amino-acid racemase: alr (BTD91_19820).
D-Serine <=> Pyruvate. D-Serine <=> Pyruvate + Ammonia (R00221, EC 4.3.1.18). Catalysed by D-serine dehydratase: BTD91_14360.
L-Serine => Phosphatidylserine. CDP-diacylglycerol + L-Serine <=> CMP + Phosphatidylserine (R01800, EC 2.7.8.8). Catalysed by CDP-diacylglycerol---serine O-phosphatidyltransferase: pssA (BTD91_07115).
L-Serine => L-Tryptophan. L-Serine + Indoleglycerol phosphate <=> L-Tryptophan + D-Glyceraldehyde 3-phosphate + H2O (R02722, EC 4.2.1.20). Catalysed by tryptophan synthase alpha chain: trpA (BTD91_00840); tryptophan synthase beta chain: trpB (BTD91_00835).
D-Glycerate <=> Hydroxypyruvate. D-Glycerate + NAD+ <=> Hydroxypyruvate + NADH + H+ (R01388, EC 1.1.1.29). Catalysed by glycerate dehydrogenase: BTD91_04640.
D-Glycerate => 2-Phospho-D-glycerate. D-Glycerate + ATP <=> 2-Phospho-D-glycerate + ADP (R08572, EC 2.7.1.165). Catalysed by glycerate 2-kinase: BTD91_17930; glycerate 2-kinase: BTD91_16595.
2-Phospho-D-glycerate <=> 3-Phospho-D-glycerate (R01518, EC 5.4.2.12). Catalysed by 2,3-bisphosphoglycerate-independent phosphoglycerate mutase: gpmM (BTD91_05275).

[Modules complete in this genome]
Serine biosynthesis, glycerate-3P => serine (M00020)
Ectoine biosynthesis, aspartate => ectoine (M00033)
Threonine biosynthesis, aspartate => homoserine => threonine (M00018)
Betaine biosynthesis, choline => betaine (M00555)
Glycine cleavage system (M00621)
Ectoine degradation, ectoine => aspartate (M00919)
